# Zbtb5
Organism: Mus musculus (translated from human by orthology)
Evidence: text mining, prediction, high-throughput screens or automatic expansion of pathway diagrams; not curated as such by hand
Identifier: Q7TQG0
Protein name: Zinc finger and BTB domain-containing protein 5

Text-mined or predicted regulation:
- Fos (Protein c-Fos) regulates transcription of Zbtb5 [PAZAR, DoRothEA confidence D; PMID 20139302]
- Transcription factors without a cited paper, each regulates transcription of Zbtb5: Cebpa, E2f1, E2f4, Esr1, Ets1, Foxa1, Hnf4a, Prdm14, Stat1, Tfap2c, Vdr [PAZAR, DoRothEA confidence D]; Cebpz, Esr2, Irf2, Irf3 [ReMap, DoRothEA confidence D]; Nfya, Nfyb, Sp1 [ENCODE-proximal]